Organism: Amycolatopsis pretoriensis. Proteins placed by automatic annotation (unreviewed entries).

Member: 5-amino-6-(D-ribitylamino)uracil--L-tyrosine 4-hydroxyphenyl transferase (EC 2.5.1.147); 7,8-didemethyl-8-hydroxy-5-deazariboflavin synthase (EC 4.3.1.32). Genes: SAMN05421837_1135 (A0A1H5RI09)
  5-amino-6-(D-ribitylamino)uracil + L-tyrosine + S-adenosyl-L-methionine = 5-amino-5-(4-hydroxybenzyl)-6-(D-ribitylimino)-5,6-dihydrouracil + 2-iminoacetate + 5'-deoxyadenosine + L-methionine + H(+) [RHEA:55200]
  5-amino-5-(4-hydroxybenzyl)-6-(D-ribitylimino)-5,6-dihydrouracil + S-adenosyl-L-methionine = 7,8-didemethyl-8-hydroxy-5-deazariboflavin + 5'-deoxyadenosine + L-methionine + NH4(+) + H(+) [RHEA:55204]

Pathway: coenzyme F0 biosynthesis (cofactor biosynthesis) in Amycolatopsis pretoriensis.
